Organism: Gossypium hirsutum. Proteins placed by automatic annotation (unreviewed entries).

Member: cytochrome-c oxidase (EC 7.1.1.9). Genes: cox1 (M1G7V3), cox1 (ACQ14_gp05, S4SKY4)
  4 Fe(II)-[cytochrome c] + O2 + 8 H(+)(in) = 4 Fe(III)-[cytochrome c] + 2 H2O + 4 H(+)(out) [RHEA:11436]

Pathway: oxidative phosphorylation (energy metabolism) in Gossypium hirsutum.
